A KEGG organism pathway
Organism: Novilysobacter luteus (Prokaryotes > Bacteria > other Gammaproteobacteria > Novilysobacter)
Derived from the reference map by orthology, which does not show that the pathway is active here.

## Reactions
- L-Glutamate => L-Glutamyl 5-phosphate. ATP + L-Glutamate <=> ADP + L-Glutamyl 5-phosphate (R00239, EC 2.7.2.11). Catalysed by glutamate 5-kinase: proB (LYB30171_01061).
- L-Glutamyl 5-phosphate => L-Glutamate 5-semialdehyde. L-Glutamate 5-semialdehyde + Orthophosphate + NADP+ <=> L-Glutamyl 5-phosphate + NADPH + H+ (R03313, EC 1.2.1.41). Catalysed by glutamate-5-semialdehyde dehydrogenase: proA (LYB30171_01062).

This pathway is Carbapenem biosynthesis - Novilysobacter luteus.
KEGG pathway llz00332
Class: Metabolism > Biosynthesis of other secondary metabolites
